EMBL GEMs Halothiobacillus neapolitanus c2: Anaplerotic Reactions
Organism: Halothiobacillus neapolitanus c2
4 reactions and 5 genes.
The model file names no subsystems; reactions are grouped by the subsystem or pathway that their identifiers have in BiGG, VMH, KEGG or MetaCyc, so a group may be only a fragment of its pathway.

- L-Malate + NAD+ -> CO2 + NADH + Pyruvate in the cytosol. Malic enzyme (NAD) (EC 1.1.1.39), encoded by WP_041600431.1.
- H2O + Diphosphate -> H+ + 2 Phosphate in the cytosol. Inorganic diphosphatase (EC 3.6.1.1), encoded by WP_012823297.1 or WP_012823436.1 or WP_012824142.1.
- H2O + Inorganic triphosphate -> H+ + Phosphate + Diphosphate in the cytosol. Inorganic triphosphatase (EC 3.6.1.25), encoded by WP_012823297.1 or WP_012823436.1.
- CO2 + H2O + Phosphoenolpyruvate -> H+ + Oxaloacetate + Phosphate in the cytosol. Phosphoenolpyruvate carboxylase (EC 4.1.1.31), encoded by WP_012823870.1.

Genes: WP_041600431.1, WP_012823297.1, WP_012823436.1, WP_012824142.1, WP_012823870.1